Redox Metabolism in Nocardia thailandica NBRC 100428
Subsystem of EMBL GEMs Nocardia thailandica NBRC 100428, a genome-scale metabolic model of Nocardia thailandica NBRC 100428. It holds 6 reactions and 11 genes.
The model file names no subsystems; reactions are grouped by the subsystem or pathway that their identifiers have in BiGG, VMH, KEGG or MetaCyc, so a group may be only a fragment of its pathway.

- Mycothiol (reduced) + Bimane -> 2 H+ + Bimane conjugated mycothiol (mtb) in the cytosol. BMNMSHS, no gene assigned.
- ATP + L-Cysteine + 1D-myo-inositol 2-deoxy-D-glucopyranoside -> AMP + 2 H+ + Diphosphate + Cys-1D-myo-inositol 2-deoxy-D-glucopyranoside in the cytosol. Cys-1D-myo-inositol 2-deoxy-D-glucopyranoside synthase, encoded by WP_043652667.1.
- 2 H+ [cytosol] + Menaquinol 8 [cytosol] + 0.5 O2 [cytosol] -> H2O [cytosol] + Menaquinone 8 [cytosol] + 2 H+ [extracellular space]. CYTBD2, encoded by WP_043647411.1 and WP_043647412.1 and WP_043647437.1 and WP_052313593.1.
- Formyl-CoA + H2O -> CoA + Formate + H+ in the cytosol. Formyl coa hydrolase (EC 3.1.2.10), encoded by WP_043661272.1.
- Hydrogen peroxide + Methanol -> Formaldehyde + 2 H2O in the cytosol. Peroxidase (multiple substrates) (EC 1.11.1.7), encoded by WP_043651714.1.
- Formaldehyde + H2O + NAD+ -> Formate + 2 H+ + NADH in the cytosol. Aldehyde dehydrogenase  formaldehyde  NAD (EC 1.2.1.46), encoded by WP_043651108.1 or WP_043655054.1 or WP_043658638.1 or WP_043659379.1.

Genes: WP_043651108.1, WP_043655054.1, WP_043658638.1, WP_043659379.1, WP_043652667.1, WP_043647411.1, WP_043647412.1, WP_043647437.1, WP_052313593.1, WP_043661272.1, WP_043651714.1